A KEGG organism pathway
Organism: Halorubrum ruber (Prokaryotes > Archaea > Methanobacteriota > Halorubrum)
Projected from a reference pathway through KEGG orthologs, so not all of it need apply to this organism.

## Reactions
- D-Ribulose 5-phosphate => L-3,4-Dihydroxybutan-2-one 4-phosphate. D-Ribulose 5-phosphate <=> L-3,4-Dihydroxybutan-2-one 4-phosphate + Formate (R07281, EC 4.1.99.12). Catalysed by 3,4-dihydroxy 2-butanone 4-phosphate synthase: ribB (J7656_00090).
- 5-Amino-6-(1-D-ribitylamino)uracil + L-3,4-Dihydroxybutan-2-one 4-phosphate => 6,7-Dimethyl-8-(D-ribityl)lumazine. 5-Amino-6-(1-D-ribitylamino)uracil + L-3,4-Dihydroxybutan-2-one 4-phosphate <=> 6,7-Dimethyl-8-(D-ribityl)lumazine + 2 H2O + Orthophosphate (R04457, EC 2.5.1.78). Catalysed by 6,7-dimethyl-8-ribityllumazine synthase: J7656_11170.
- FMN => FAD. ATP + FMN <=> Diphosphate + FAD (R00161, EC 2.7.7.2). Catalysed by FAD synthetase: J7656_03595.
- 2,5-Diamino-6-(5-phospho-D-ribosylamino)pyrimidin-4(3H)-one => 2,5-Diamino-6-(5-phospho-D-ribitylamino)pyrimidin-4(3H)-one. 2,5-Diamino-6-(5-phospho-D-ribosylamino)pyrimidin-4(3H)-one + NADH + H+ <=> 2,5-Diamino-6-(5-phospho-D-ribitylamino)pyrimidin-4(3H)-one + NAD+ (R09375, EC 1.1.1.302). Catalysed by 2,5-diamino-6-(ribosylamino)-4(3H)-pyrimidinone 5'-phosphate reductase: J7656_12960.
- 2,5-Diamino-6-(5-phospho-D-ribosylamino)pyrimidin-4(3H)-one => 2,5-Diamino-6-(5-phospho-D-ribitylamino)pyrimidin-4(3H)-one. 2,5-Diamino-6-(5-phospho-D-ribosylamino)pyrimidin-4(3H)-one + NADPH + H+ <=> 2,5-Diamino-6-(5-phospho-D-ribitylamino)pyrimidin-4(3H)-one + NADP+ (R09376, EC 1.1.1.302). Catalysed by 2,5-diamino-6-(ribosylamino)-4(3H)-pyrimidinone 5'-phosphate reductase: J7656_12960.
- Riboflavin => FMN. CTP + Riboflavin <=> CDP + FMN (R08574, EC 2.7.1.161). Catalysed by riboflavin kinase, archaea type: J7656_00085.
- Dimethylallyl phosphate + Reduced FMN => Prenylated FMNH2. Dimethylallyl phosphate + Reduced FMN <=> Prenylated FMNH2 + Orthophosphate (R11225, EC 2.5.1.129). Catalysed by flavin prenyltransferase: J7656_11280.
- Dimethylallyl diphosphate => Dimethylallyl phosphate. Dimethylallyl diphosphate + H2O <=> Dimethylallyl phosphate + Orthophosphate (R12896, EC 3.6.1.-). Catalysed by ADP-ribose diphosphatase: J7656_00620, J7656_02810.

Name of this pathway: Riboflavin metabolism - Halorubrum ruber
KEGG pathway hss00740
Class: Metabolism > Metabolism of cofactors and vitamins
